L-leucine biosynthesis in Desulfococcus multivorans DSM 2059

Class: Amino-acid biosynthesis. Proteins placed by automatic annotation (unreviewed entries).

Sub-pathway: L-leucine from 3-methyl-2-oxobutanoate
Step 1 of 4: 2-isopropylmalate synthase (EC 2.3.3.13). Genes: leuA (dsmv_0971, S7U726)
  3-methyl-2-oxobutanoate + acetyl-CoA + H2O = (2S)-2-isopropylmalate + CoA + H(+) [RHEA:21524]
Step 2 of 4: 3-isopropylmalate dehydratase (EC 4.2.1.33). Genes: leuD (dsmv_3331, S7TAW5), leuC (dsmv_3330, S7TCB3)
  (2R,3S)-3-isopropylmalate = (2S)-2-isopropylmalate [RHEA:32287]
Step 3 of 4: 3-isopropylmalate dehydrogenase (EC 1.1.1.85). Genes: leuB (dsmv_2232, S7TVM8)
  (2R,3S)-3-isopropylmalate + NAD(+) = 4-methyl-2-oxopentanoate + CO2 + NADH [RHEA:32271]
Step 4 of 4: branched-chain-amino-acid transaminase (EC 2.6.1.42). Genes: dsmv_1111 (S7U3W8)
  L-leucine + 2-oxoglutarate = 4-methyl-2-oxopentanoate + L-glutamate [RHEA:18321]
  L-isoleucine + 2-oxoglutarate = (S)-3-methyl-2-oxopentanoate + L-glutamate [RHEA:24801]
  L-valine + 2-oxoglutarate = 3-methyl-2-oxobutanoate + L-glutamate [RHEA:24813]
